EMBL GEMs Epibacterium ulvae U95: Murein Recycling
Organism: Epibacterium ulvae U95
25 reactions and 14 genes.
The model file names no subsystems; reactions are grouped by the subsystem or pathway that their identifiers have in BiGG, VMH, KEGG or MetaCyc, so a group may be only a fragment of its pathway.

1. Murein D,D-endopeptidase (murein5px4p) (periplasm)
   H2O + Two disacharide linked murein units, pentapeptide crosslinked tetrapeptide (A2pm->D-ala) (middle of chain) -> Two linked disacharide pentapeptide and tetrapeptide murein units (uncrosslinked, middle of chain)  (periplasm)
   Genes: WP_090219185.1 or WP_090219391.1

2. Murein D,D-endopeptidase (murein4px4px4p) (periplasm)
   H2O + Three disacharide linked murein units (tetrapeptide crosslinked tetrapeptide (A2pm->D-ala) & tetrapeptide corsslinked tetrapeptide (A2pm->D-ala)) (middle of chain) -> Three disacharide linked murein units (tetrapeptide crosslinked tetrapeptide (A2pm->D-ala), one uncrosslinked tetrapaptide) (middle of chain)  (periplasm)
   Genes: WP_090219185.1 or WP_090219391.1

3. Murein lytic transglycosylase (murein4px4p4p) (periplasm)
   Three disacharide linked murein units (tetrapeptide crosslinked tetrapeptide (A2pm->D-ala), one uncrosslinked tetrapaptide) (middle of chain) -> N-Acetyl-D-glucosamine(anhydrous)N-Acetylmuramyl-tetrapeptide + Two disacharide linked murein units, tetrapeptide corsslinked tetrapeptide (A2pm->D-ala) (middle of chain)  (periplasm)
   Genes: WP_090219631.1 or WP_090220022.1 or WP_090220282.1 or WP_090220921.1

4. GlcNAc-anhMurNAc tetrapeptide transport in via proton symport (periplasm)
   N-Acetyl-D-glucosamine(anhydrous)N-Acetylmuramyl-tetrapeptide [periplasm] + H+ [periplasm] -> N-Acetyl-D-glucosamine(anhydrous)N-Acetylmuramyl-tetrapeptide [cytosol] + H+ [cytosol]

5. N-Acetyl-D-glucosamine(anhydrous)N-Acetylmuramyl-tetrapeptide amidase
   N-Acetyl-D-glucosamine(anhydrous)N-Acetylmuramyl-tetrapeptide + H2O -> L-alanine-D-glutamate-meso-2,6-diaminoheptanedioate-D-alanine + N-Acetyl-D-glucosamine(anhydrous)N-Acetylmuramic acid  (cytosol)
   Genes: WP_090216406.1

6. Tetrapeptide L,D-carboxypeptidase
   L-alanine-D-glutamate-meso-2,6-diaminoheptanedioate-D-alanine + H2O -> L-alanine-D-glutamate-meso-2,6-diaminoheptanedioate + D-Alanine  (cytosol)

7. L-alanyl-gamma-D-glutamyl-meso-diaminopimelate hydrolase
   L-alanine-D-glutamate-meso-2,6-diaminoheptanedioate + H2O -> Meso-2,6-Diaminoheptanedioate + L-alanine-D-glutamate  (cytosol)

8. L-alanyl-gamma-glutamate epimerase, EC 5.1.1.20
   L-alanine-D-glutamate <-> L-alanine-L-glutamate  (cytosol)
   Genes: WP_090214454.1

9. L-alanyl-gamma-L-glutamate peptidase, EC 3.4.13.18
   L-alanine-L-glutamate + H2O -> L-Alanine + L-Glutamate  (cytosol)

10. UDP-N-acetylmuramate:L-alanyl-gamma-D-glutamyl-meso-diaminopimelate ligase
   L-alanine-D-glutamate-meso-2,6-diaminoheptanedioate + ATP + UDP-N-acetylmuramate -> ADP + H+ + Phosphate + UDP-N-acetylmuramoyl-L-alanyl-D-gamma-glutamyl-meso-2,6-diaminopimelate  (cytosol)

11. N-Acetyl-D-glucosamine(anhydrous)N-Acetylmuramyl beta -1,4-N-acetylglucosaminidase
   N-Acetyl-D-glucosamine(anhydrous)N-Acetylmuramic acid + H2O -> N-Acetyl-D-glucosamine + 1,6-anhydrous-N-Acetylmuramate  (cytosol)
   Genes: WP_090221170.1

12. N-acetylglucosamine kinase, EC 2.7.1.59
   N-Acetyl-D-glucosamine + ATP -> N-Acetyl-D-glucosamine 6-phosphate + ADP + H+  (cytosol)

13. 1,6-anhydrous-N-Acetylmuramate kinase
   1,6-anhydrous-N-Acetylmuramate + ATP + H2O -> N-acetylmuramate 6-phosphate + ADP + H+  (cytosol)
   Genes: WP_090217575.1

14. N-Acetyl-D-glucosamine(anhydrous)N-Acetylmuramyl-tetrapeptide beta -1,4-N-acetylglucosaminidase
   N-Acetyl-D-glucosamine(anhydrous)N-Acetylmuramyl-tetrapeptide + H2O -> N-Acetyl-D-glucosamine + 1,6-anhydrous-N-Acetylmuramyl-tetrapeptide  (cytosol)
   Genes: WP_090221170.1

15. Anhydrous-N-Acetylmuramyl-tetrapeptide amidase
   1,6-anhydrous-N-Acetylmuramyl-tetrapeptide + H2O -> L-alanine-D-glutamate-meso-2,6-diaminoheptanedioate-D-alanine + 1,6-anhydrous-N-Acetylmuramate  (cytosol)
   Genes: WP_090216406.1

16. Murein D,D-endopeptidase (murein4px4p) (periplasm)
   H2O + Two disacharide linked murein units, tetrapeptide corsslinked tetrapeptide (A2pm->D-ala) (middle of chain) -> Two linked disacharide tetrapeptide murein units (uncrosslinked, middle of chain)  (periplasm)
   Genes: WP_090219185.1 or WP_090219391.1

17. Murein lytic transglycosylase (murein4p4p) (periplasm)
   Two linked disacharide tetrapeptide murein units (uncrosslinked, middle of chain) -> 2 N-Acetyl-D-glucosamine(anhydrous)N-Acetylmuramyl-tetrapeptide  (periplasm)
   Genes: WP_090219631.1 or WP_090220022.1 or WP_090220282.1 or WP_090220921.1

18. Murein L,D-endopeptidase (murein3px3p) (periplasm)
   H2O + Two disacharide linked murein units, tripeptide crosslinked tripeptide (A2pm->A2pm) (middle of chain) -> Two linked disacharide tripeptide murein units (uncrosslinked, middle of chain)  (periplasm)
   Genes: WP_090215631.1 or WP_090219138.1 or WP_090219209.1 or WP_090220766.1

19. Murein lytic transglycosylase (murein3p3p) (periplasm)
   Two linked disacharide tripeptide murein units (uncrosslinked, middle of chain) -> 2 N-Acetyl-D-glucosamine(anhydrous)N-Acetylmuramyl-tripeptide  (periplasm)
   Genes: WP_090219631.1 or WP_090220022.1 or WP_090220282.1 or WP_090220921.1

20. GlcNAc-anhMurNAc tripeptide transport in via proton symport (periplasm)
   N-Acetyl-D-glucosamine(anhydrous)N-Acetylmuramyl-tripeptide [periplasm] + H+ [periplasm] -> N-Acetyl-D-glucosamine(anhydrous)N-Acetylmuramyl-tripeptide [cytosol] + H+ [cytosol]

21. N-Acetyl-D-glucosamine(anhydrous)N-Acetylmuramyl-tripeptide amidase
   N-Acetyl-D-glucosamine(anhydrous)N-Acetylmuramyl-tripeptide + H2O -> L-alanine-D-glutamate-meso-2,6-diaminoheptanedioate + N-Acetyl-D-glucosamine(anhydrous)N-Acetylmuramic acid  (cytosol)
   Genes: WP_090216406.1

22. N-Acetyl-D-glucosamine(anhydrous)N-Acetylmuramyl-tripeptide beta -1,4-N-acetylglucosaminidase
   N-Acetyl-D-glucosamine(anhydrous)N-Acetylmuramyl-tripeptide + H2O -> N-Acetyl-D-glucosamine + 1,6-anhydrous-N-Acetylmuramyl-tripeptide  (cytosol)
   Genes: WP_090221170.1

23. Anhydrous-N-Acetylmuramyl-tripeptide amidase
   1,6-anhydrous-N-Acetylmuramyl-tripeptide + H2O -> L-alanine-D-glutamate-meso-2,6-diaminoheptanedioate + 1,6-anhydrous-N-Acetylmuramate  (cytosol)
   Genes: WP_090216406.1

24. Murein L,D-endopeptidase (murein5px3p) (periplasm)
   H2O + Two disacharide linked murein units, pentapeptide corsslinked tripeptide (A2pm->A2pm) (middle of chain) -> Two linked disacharide pentapeptide and tripeptide murein units (uncrosslinked, middle of chain)  (periplasm)
   Genes: WP_090215631.1 or WP_090219138.1 or WP_090219209.1 or WP_090220766.1

25. Murein lytic transglycosylase (murein4p3p) (periplasm)
   Two linked disacharide tetrapeptide and tripeptide murein units (uncrosslinked, middle of chain) -> N-Acetyl-D-glucosamine(anhydrous)N-Acetylmuramyl-tripeptide + N-Acetyl-D-glucosamine(anhydrous)N-Acetylmuramyl-tetrapeptide  (periplasm)
   Genes: WP_090219631.1 or WP_090220022.1 or WP_090220282.1 or WP_090220921.1

Genes: WP_090216406.1, WP_090221170.1, WP_090214454.1, WP_090217575.1, WP_090219185.1, WP_090219391.1, WP_090215631.1, WP_090219138.1, WP_090219209.1, WP_090220766.1, WP_090219631.1, WP_090220022.1, WP_090220282.1, WP_090220921.1